Organism: Actinidia chinensis
Source: MapMan bin assignment (PLAZA 5.0)

Genes assigned to this bin (1):
- Actinidia30017

MapMan bin: RNA biosynthesis > organelle machinery > RNA polymerase activities > plastid-encoded RNA polymerase (PEP) complex > regulatory co-factor components > FSD2-interacting component PRDA1
Identifier: 15.6.1.2.3.10
Parent bin: RNA biosynthesis > organelle machinery > RNA polymerase activities > plastid-encoded RNA polymerase (PEP) complex > regulatory co-factor components
